Thiamine biosynthesis in Glaciecola 4H-3-7YE-5 4H-3-7YE-5

Genome GCA_000212335.1 (Gammaproteobacteria); 6 of 11 orthologous groups present.

- ThiC, 4-amino-2-methyl-5-hydroxymethylpyrimidine (HMP) synthase ThiC (COG0422; EC 4.1.99.17): Glaag_2314 (AEE23259.1, 626 aa)
- ThiD, Hydroxymethylpyrimidine/phosphomethylpyrimidine kinase (COG0351; EC 2.7.1.49;EC 2.7.4.7): Glaag_2310 (AEE23255.1, 571 aa)
- ThiS, Sulfur carrier protein ThiS (COG2104): Glaag_2312 (AEE23257.1, 65 aa)
- ThiE, Thiamine monophosphate synthase (COG0352; EC 2.5.1.3): Glaag_2310 (AEE23255.1, 571 aa)
- ThiG, Thiazole synthase ThiGH, ThiG subunit (COG2022; EC 2.8.1.10): Glaag_2311 (AEE23256.1, 267 aa)
- ThiL, Thiamine monophosphate kinase (COG0611; EC 2.7.4.16): Glaag_3084 (AEE24018.1, 336 aa)
Not found in this genome: ThiI (COG0301), ThiH (COG1060), ThiM (COG2145), ThiN (COG1564), ThiR (COG1992)
